L-threonine degradation via oxydo-reductase pathway in Krasilnikoviella flava

Class: Amino-acid degradation. Proteins placed by automatic annotation (unreviewed entries).

Sub-pathway: glycine from L-threonine
Step 2 of 2: glycine C-acetyltransferase (EC 2.3.1.29). Genes: kbl (SAMN04324258_3863, A0A1T5LSB9)
  glycine + acetyl-CoA = (2S)-2-amino-3-oxobutanoate + CoA [RHEA:20736]
